One subsystem of EMBL GEMs Clostridium grantii DSM 8605, a genome-scale metabolic model of Clostridium grantii DSM 8605: 9 reactions and 6 genes.
The model file names no subsystems; reactions are grouped by the subsystem or pathway that their identifiers have in BiGG, VMH, KEGG or MetaCyc, so a group may be only a fragment of its pathway.

- N2-Acetyl-L-ornithine + H2O -> Acetate + L Ornithine in the cytosol. Acetylornithine deacetylase (EC 3.5.1.14, 3.5.1.16), no gene assigned.
- H2O + N6 Acetyl LL 2 6 diaminopimelate <-> LL-2,6-Diaminoheptanedioate + Acetate in the cytosol. N6 acetyl LL 2 6 diaminoheptanedioate amidohydrolase, encoded by WP_084133543.1.
- Carbamoyl phosphate + L Ornithine <-> L-Citrulline + H+ + Phosphate in the cytosol. Ornithine carbamoyltransferase (EC 2.1.3.3), encoded by WP_073336396.1.
- Acetyl-CoA + H2O + 2,3,4,5-Tetrahydrodipicolinate -> CoA + N Acetyl L 2 amino 6 oxopimelate in the cytosol. Tetrahydrodipicolinate acetyltransferase (EC 2.3.1.-, 2.3.1.89), encoded by WP_073337338.1.
- L-Glutamate + N Acetyl L 2 amino 6 oxopimelate -> 2-Oxoglutarate + N6 Acetyl LL 2 6 diaminopimelate in the cytosol. Acetyl L L diaminopimelate aminotransferase, encoded by WP_073338754.1.
- D-Alanyl-D-alanine + H2O -> 2 D-Alanine in the extracellular space. D alanyl aminopeptidase (EC 3.4.13.22), encoded by WP_073340678.1.
- H2O + S-Ribosyl-L-homocysteine -> L-Homocysteine + D-Ribose in the cytosol. 5 deoxyribos 5 ylhomocysteinase (EC 4.4.1.21), no gene assigned.
- Reduced thioredoxin + L Methionine S oxide -> H2O + L-Methionine + Oxidized thioredoxin in the cytosol. L methionine S oxide reductase  trdrd (EC 1.8.4.13, 1.8.4.14), encoded by WP_073339337.1.
- Hydrogen peroxide + L-Methionine -> H2O + L Methionine S oxide in the cytosol. L methionine S oxide reductase  H2O2, encoded by WP_073339337.1.

Genes: WP_084133543.1, WP_073337338.1, WP_073338754.1, WP_073340678.1, WP_073339337.1, WP_073336396.1

Subsystem: Amino acids and related molecules